Riboflavin biosynthesis in Micromonospora mirobrigensis

Class: Cofactor biosynthesis. Proteins placed by automatic annotation (unreviewed entries).

Sub-pathway: 2-hydroxy-3-oxobutyl phosphate from D-ribulose 5-phosphate
Step 1 of 1: 3,4-dihydroxy-2-butanone-4-phosphate synthase (EC 4.1.99.12); GTP cyclohydrolase II (EC 3.5.4.25). Genes: ribBA (GA0070564_105458, A0A1C4ZH25)
  D-ribulose 5-phosphate = (2S)-2-hydroxy-3-oxobutyl phosphate + formate + H(+) [RHEA:18457]
  GTP + 4 H2O = 2,5-diamino-6-hydroxy-4-(5-phosphoribosylamino)-pyrimidine + formate + 2 phosphate + 3 H(+) [RHEA:23704]

Sub-pathway: 5-amino-6-(D-ribitylamino)uracil from GTP
Step 1 of 4: GTP cyclohydrolase II (EC 3.5.4.25). Genes: ribA (GA0070564_102439, A0A1C4WQE6), ribA (GA0070564_105279, A0A1C4ZC54)
  GTP + 4 H2O = 2,5-diamino-6-hydroxy-4-(5-phosphoribosylamino)-pyrimidine + formate + 2 phosphate + 3 H(+) [RHEA:23704]
Step 2 of 4: diaminohydroxyphosphoribosylaminopyrimidine deaminase (EC 3.5.4.26); 5-amino-6-(5-phosphoribosylamino)uracil reductase (EC 1.1.1.193). Genes: GA0070564_105455 (A0A1C4ZH23)
  2,5-diamino-6-hydroxy-4-(5-phosphoribosylamino)-pyrimidine + H2O + H(+) = 5-amino-6-(5-phospho-D-ribosylamino)uracil + NH4(+) [RHEA:21868]
  5-amino-6-(5-phospho-D-ribitylamino)uracil + NADP(+) = 5-amino-6-(5-phospho-D-ribosylamino)uracil + NADPH + H(+) [RHEA:17845]

Sub-pathway: riboflavin from 2-hydroxy-3-oxobutyl phosphate and 5-amino-6-(D-ribitylamino)uracil
Step 1 of 2: 6,7-dimethyl-8-ribityllumazine synthase (EC 2.5.1.78). Genes: ribH (GA0070564_105459, A0A1C4ZH36)
  (2S)-2-hydroxy-3-oxobutyl phosphate + 5-amino-6-(D-ribitylamino)uracil = 6,7-dimethyl-8-(1-D-ribityl)lumazine + phosphate + 2 H2O + H(+) [RHEA:26152]
